One subsystem of 1940621.7 (emmamglass/ProbioticsAndWomensHealth), a genome-scale metabolic model of Pseudomonas alloputida: 36 reactions and 46 genes.
The model file names no subsystems; reactions are grouped by the subsystem or pathway that their identifiers have in BiGG, VMH, KEGG or MetaCyc, so a group may be only a fragment of its pathway.
Gene identifiers with a prefix, such as amag:I533_04885, appear to be sequence matches in KEGG and can belong to other species.

- R-3-hydroxypalmitoyl-acyl-carrierprotein- + NADP + 2 H+ <=> 3-oxohexadecanoyl-acp + NADPH in the cytosol. (3R)-3-Hydroxypalmitoyl-[acyl-carrier-protein]:NADP+ oxidoreductase (EC 1.1.1.100, 2.3.1.85, 2.3.1.86), encoded by amag:I533_04885 or bts:Btus_0756 or pvc:G3341_09035 or ppu:PP_1852 or idi:CWC33_10415 or nmv:NITMOv2_2002 or bsd:BLASA_2571 or ppu:PP_1914 or pagh:NIES204_35430 or mvc:MSVAZ_2437 or acit:HPK19_04135 or ppu:PP_2540 or ppu:PP_2783 or ppu:PP_0581.
- Myristoyl-ACP + Malonyl-acyl-carrierprotein- <=> CO2 + 3-oxohexadecanoyl-acp + ACP in the cytosol. 3-oxoacyl-[acyl-carrier-protein] synthase (EC 2.3.1.179, 2.3.1.180, 2.3.1.41), encoded by lgt:E4T54_09755 or ppb:PPUBIRD1_2919 or snr:SNOUR_18690 or ppb:PPUBIRD1_2920 or oce:GU3_07755 or pgb:H744_1c1532 or ppu:PP_4175 or ppu:PP_1916 or ppu:PP_3303.
- Butyryl-ACP + Malonyl-acyl-carrierprotein- <=> CO2 + 3-Oxohexanoyl-[acp] + ACP in the cytosol. 3-oxo-hexanoyl-[acyl-carrier protein] synthase (EC 2.3.1.179, 2.3.1.180, 2.3.1.41), encoded by lgt:E4T54_09755 or ppb:PPUBIRD1_2919 or snr:SNOUR_18690 or ppb:PPUBIRD1_2920 or oce:GU3_07755 or pgb:H744_1c1532 or ppu:PP_4175 or ppu:PP_1916 or ppu:PP_3303.
- D-3-Hydroxyhexanoyl-[acp] + NADP <=> 3-Oxohexanoyl-[acp] + NADPH in the cytosol. 3-Hydroxyhexanoyl-[Acyl-Carrier Protein] Reductase (EC 1.1.1.100, 2.3.1.85, 2.3.1.86), encoded by amag:I533_04885 or bts:Btus_0756 or pvc:G3341_09035 or ppu:PP_1852 or idi:CWC33_10415 or nmv:NITMOv2_2002 or bsd:BLASA_2571 or ppu:PP_1914 or pagh:NIES204_35430 or mvc:MSVAZ_2437 or acit:HPK19_04135 or ppu:PP_2540 or ppu:PP_2783 or ppu:PP_0581.
- Octanoyl-ACP + Malonyl-acyl-carrierprotein- <=> CO2 + 3-oxodecanoyl-acp + ACP in the cytosol. 3-oxo-decanoyl-[acyl-carrier protein] synthase (EC 2.3.1.179, 2.3.1.180, 2.3.1.41), encoded by lgt:E4T54_09755 or ppb:PPUBIRD1_2919 or snr:SNOUR_18690 or ppb:PPUBIRD1_2920 or oce:GU3_07755 or pgb:H744_1c1532 or ppu:PP_4175 or ppu:PP_1916 or ppu:PP_3303.
- (R)-3-Hydroxydecanoyl-[acyl-carrier protein] + NADP <=> 3-oxodecanoyl-acp + NADPH + H+ in the cytosol. (3R)-3-Hydroxydecanoyl-[acyl-carrier-protein]:NADP+ oxidoreductase (EC 1.1.1.100, 2.3.1.85, 2.3.1.86), encoded by amag:I533_04885 or bts:Btus_0756 or pvc:G3341_09035 or ppu:PP_1852 or idi:CWC33_10415 or nmv:NITMOv2_2002 or bsd:BLASA_2571 or ppu:PP_1914 or pagh:NIES204_35430 or mvc:MSVAZ_2437 or acit:HPK19_04135 or ppu:PP_2540 or ppu:PP_2783 or ppu:PP_0581.
- Dodecanoyl-ACP + Malonyl-acyl-carrierprotein- <=> CO2 + 3-oxotetradecanoyl-acp + ACP in the cytosol. Beta-Ketoacyl-Acp Synthetase (EC 2.3.1.179, 2.3.1.180, 2.3.1.41), encoded by lgt:E4T54_09755 or ppb:PPUBIRD1_2919 or snr:SNOUR_18690 or ppb:PPUBIRD1_2920 or oce:GU3_07755 or pgb:H744_1c1532 or ppu:PP_4175 or ppu:PP_1916 or ppu:PP_3303.
- NADP + HMA <=> 3-oxotetradecanoyl-acp + NADPH in the cytosol. 3-Oxo-Meristoyl-[Acyl-Carrier Protein] Reductase (EC 1.1.1.100, 2.3.1.85, 2.3.1.86), encoded by amag:I533_04885 or bts:Btus_0756 or pvc:G3341_09035 or ppu:PP_1852 or idi:CWC33_10415 or nmv:NITMOv2_2002 or bsd:BLASA_2571 or ppu:PP_1914 or pagh:NIES204_35430 or mvc:MSVAZ_2437 or acit:HPK19_04135 or ppu:PP_2540 or ppu:PP_2783 or ppu:PP_0581.
- Hexanoyl-ACP + H+ + Malonyl-acyl-carrierprotein- <=> CO2 + 3-oxooctanoyl-acp + ACP in the cytosol. 3-oxo-octanoyl-[acyl-carrier protein] synthase (EC 2.3.1.179, 2.3.1.180, 2.3.1.41), encoded by lgt:E4T54_09755 or ppb:PPUBIRD1_2919 or snr:SNOUR_18690 or ppb:PPUBIRD1_2920 or oce:GU3_07755 or pgb:H744_1c1532 or ppu:PP_4175 or ppu:PP_1916 or ppu:PP_3303.
- (R)-3-Hydroxyoctanoyl-[acyl-carrier protein] + NADP <=> 3-oxooctanoyl-acp + NADPH + H+ in the cytosol. (3R)-3-Hydroxyoctanoyl-[acyl-carrier-protein]:NADP+ oxidoreductase (EC 1.1.1.100, 2.3.1.85, 2.3.1.86), encoded by amag:I533_04885 or bts:Btus_0756 or pvc:G3341_09035 or ppu:PP_1852 or idi:CWC33_10415 or nmv:NITMOv2_2002 or bsd:BLASA_2571 or ppu:PP_1914 or pagh:NIES204_35430 or mvc:MSVAZ_2437 or acit:HPK19_04135 or ppu:PP_2540 or ppu:PP_2783 or ppu:PP_0581.
- Acetyl-ACP + Malonyl-acyl-carrierprotein- <=> CO2 + Acetoacetyl-ACP + ACP in the cytosol. Acetoacetyl-[Acyl-Carrier Protein] Synthase (EC 2.3.1.179, 2.3.1.180, 2.3.1.41), encoded by lgt:E4T54_09755 or ppb:PPUBIRD1_2919 or snr:SNOUR_18690 or ppb:PPUBIRD1_2920 or oce:GU3_07755 or pgb:H744_1c1532 or ppu:PP_4175 or ppu:PP_1916 or ppu:PP_3303.
- (R)-3-Hydroxybutanoyl-[acyl-carrier protein] + NADP <=> Acetoacetyl-ACP + NADPH in the cytosol. (3R)-3-Hydroxybutanoyl-[acyl-carrier protein]:NADP+ oxidoreductase (EC 1.1.1.100, 2.3.1.85, 2.3.1.86), encoded by amag:I533_04885 or bts:Btus_0756 or pvc:G3341_09035 or ppu:PP_1852 or idi:CWC33_10415 or nmv:NITMOv2_2002 or bsd:BLASA_2571 or ppu:PP_1914 or pagh:NIES204_35430 or mvc:MSVAZ_2437 or acit:HPK19_04135 or ppu:PP_2540 or ppu:PP_2783 or ppu:PP_0581.
- Decanoyl-ACP + Malonyl-acyl-carrierprotein- <=> CO2 + 3-oxododecanoyl-acp + ACP in the cytosol. 3-oxo-dodecanoyl-[acyl-carrier protein] synthase (EC 2.3.1.179, 2.3.1.180, 2.3.1.41), encoded by lgt:E4T54_09755 or ppb:PPUBIRD1_2919 or snr:SNOUR_18690 or ppb:PPUBIRD1_2920 or oce:GU3_07755 or pgb:H744_1c1532 or ppu:PP_4175 or ppu:PP_1916 or ppu:PP_3303.
- D-3-Hydroxydodecanoyl-[acp] + NADP <=> 3-oxododecanoyl-acp + NADPH in the cytosol. 3-Oxo-Dodecanoyl-[Acyl-Carrier Protein] Reductase (EC 1.1.1.100, 2.3.1.85, 2.3.1.86), encoded by amag:I533_04885 or bts:Btus_0756 or pvc:G3341_09035 or ppu:PP_1852 or idi:CWC33_10415 or nmv:NITMOv2_2002 or bsd:BLASA_2571 or ppu:PP_1914 or pagh:NIES204_35430 or mvc:MSVAZ_2437 or acit:HPK19_04135 or ppu:PP_2540 or ppu:PP_2783 or ppu:PP_0581.
- hexadecanoyl-acp + H+ + Malonyl-acyl-carrierprotein- <=> 3-Oxostearoyl-[acp] + CO2 + ACP in the cytosol. 3-Oxoacyl-[Acyl-Carrier-Protein] Synthase Homolog (EC 2.3.1.-, 2.3.1.179, 2.3.1.41), encoded by lgt:E4T54_09755 or ppb:PPUBIRD1_2919 or snr:SNOUR_18690 or ppb:PPUBIRD1_2920 or oce:GU3_07755 or pgb:H744_1c1532 or ppu:PP_4175 or ppu:PP_1916 or ppu:PP_3303.
- H2O + Octanoyl-ACP <=> octanoate + H+ + ACP in the cytosol. Fatty-Acyl-Acp Hydrolase (N-C8:0) (EC 3.1.2.-, 3.1.2.14), encoded by cthe:Chro_3667.
- H2O + Decanoyl-ACP <=> Decanoate + H+ + ACP in the cytosol. Fatty-Acyl-Acp Hydrolase (N-C10:0) (EC 3.1.2.-, 3.1.2.14), encoded by cthe:Chro_3667.
- H2O + Dodecanoyl-ACP <=> ddca + H+ + ACP in the cytosol. 3.1.2.21-RXN (EC 3.1.2.14), encoded by cthe:Chro_3667.
- H+ + Malonyl-CoA + ACP <=> CoA + Malonyl-acyl-carrierprotein- in the cytosol. FabD (EC 2.3.1.39, 2.3.1.85, 2.3.1.86), encoded by ppu:PP_1913.
- ATP + Acetyl-CoA + H2CO3 => Malonyl-CoA + ADP + Phosphate + H+ in the cytosol. ACCOACr (EC 6.4.1.2), encoded by ppu:PP_1996 or ppu:PP_0558 or ppu:PP_0559 or ppu:PP_1607.
- Palmitate + ATP + CoA => PPi + AMP + H+ + Palmitoyl-CoA in the cytosol. Acyl-Coenzyme A Ligase (EC 6.2.1.3), encoded by gej:A0V43_07685 or bgm:CAL15_20670 or bmal:DM55_4795 or dps:DP0555 or vbo:CKY39_24365 or mpsy:CEK71_11275 or hyc:E5678_10915 or acx:Achr_14370 or tsm:ASU32_10030 or mbs:MRBBS_0225 or mcub:MCBB_2097 or ppu:PP_4550 or mei:Msip34_1946 or ppu:PP_4549.
- (R)-3-Hydroxyoctanoyl-[acyl-carrier protein] <=> (2E)-Octenoyl-[acp] + H2O in the cytosol. Fatty-Acid Synthase (EC 2.3.1.85, 2.3.1.86, 4.2.1.58), encoded by ppu:PP_4174 or ppf:Pput_4175.
- NAD + Octanoyl-ACP <=> NADH + H+ + (2E)-Octenoyl-[acp] in the cytosol. Trans Oct-2-Enoyl-[Acp] Reductase (EC 1.3.1.9, 2.3.1.86), encoded by ppu:PP_4635.
- D-3-Hydroxyhexanoyl-[acp] <=> (2E)-Hexenoyl-[acp] + H2O in the cytosol. Fatty-Acid Synthase (EC 2.3.1.85, 2.3.1.86, 4.2.1.58), encoded by ppu:PP_4174 or ppf:Pput_4175.
- NAD + Hexanoyl-ACP <=> NADH + H+ + (2E)-Hexenoyl-[acp] in the cytosol. Trans Hex-2-Enoyl-[Acp]-Reductase (EC 1.3.1.9, 2.3.1.86), encoded by ppu:PP_4635.
- (R)-3-Hydroxydecanoyl-[acyl-carrier protein] <=> H2O + H+ + (2E)-Decenoyl-[acp] in the cytosol. Fatty-Acid Synthase (EC 2.3.1.85, 2.3.1.86, 4.2.1.58), encoded by ppu:PP_4174 or ppf:Pput_4175.
- (2E)-Decenoyl-[acp] <=> cis-3-Decenoyl-[acyl-carrier protein] in the cytosol. decenoyl-[acyl-carrier-protein] delta2-trans-delta3-cis-isomerase (EC 5.3.3.14), encoded by ppu:PP_4174.
- NAD + Decanoyl-ACP <=> NADH + 2 H+ + (2E)-Decenoyl-[acp] in the cytosol. 2enoyl-acp reductase (c10:0) (EC 1.3.1.9, 2.3.1.86), encoded by ppu:PP_4635.
- (R)-3-Hydroxybutanoyl-[acyl-carrier protein] <=> But-2-enoyl-[acyl-carrier protein] + H2O in the cytosol. Crotonoyl-[Acyl-Carrier-Protein] Hydratase (EC 4.2.1.58), encoded by ppu:PP_4174 or ppf:Pput_4175.
- NAD + Butyryl-ACP <=> NADH + 2 H+ + But-2-enoyl-[acyl-carrier protein] in the cytosol. 2enoyl-acp reductase (c4:0) (EC 1.3.1.9, 2.3.1.86), encoded by ppu:PP_4635.
- D-3-Hydroxydodecanoyl-[acp] <=> (2E)-Dodecenoyl-[acp] + H2O in the cytosol. Fatty-Acid Synthase (EC 2.3.1.85, 2.3.1.86, 4.2.1.58), encoded by ppu:PP_4174 or ppf:Pput_4175.
- NAD + Dodecanoyl-ACP <=> NADH + 2 H+ + (2E)-Dodecenoyl-[acp] in the cytosol. Trans Dodec-2-Enoyl-[Acp] Reductase (EC 1.3.1.9, 2.3.1.86), encoded by ppu:PP_4635.
- HMA <=> (2E)-Tetradecenoyl-[acp] + H2O in the cytosol. Fatty-Acid Synthase (EC 2.3.1.85, 2.3.1.86, 4.2.1.59), encoded by ppu:PP_4174 or ppf:Pput_4175.
- NAD + Myristoyl-ACP <=> NADH + 2 H+ + (2E)-Tetradecenoyl-[acp] in the cytosol. C-acyltransferase(decarboxylating, oxoacyl- and enoyl-reducing) (EC 1.3.1.9, 2.3.1.86), encoded by ppu:PP_4635.
- 2 H+ + R-3-hydroxypalmitoyl-acyl-carrierprotein- <=> (2E)-Hexadecenoyl-[acp] + H2O in the cytosol. Fatty-Acid Synthase (EC 2.3.1.85, 2.3.1.86, 4.2.1.61), encoded by ppu:PP_4174 or ppf:Pput_4175.
- NAD + hexadecanoyl-acp <=> NADH + H+ + (2E)-Hexadecenoyl-[acp] in the cytosol. 2enoyl-acp reductase (c16:0) (EC 1.3.1.9, 2.3.1.86), encoded by ppu:PP_4635.

Subsystem: Fatty acid biosynthesis